Organism: Weissella minor. Proteins placed by automatic annotation (unreviewed entries).

Sub-pathway: glutathione from L-cysteine and L-glutamate
Step 1 of 2: glutamate--cysteine ligase (EC 6.3.2.2). Genes: IV67_GL000382 (A0A0R2JHQ4)
  L-cysteine + L-glutamate + ATP = gamma-L-glutamyl-L-cysteine + ADP + phosphate + H(+) [RHEA:13285]

Pathway: glutathione biosynthesis (sulfur metabolism) in Weissella minor.
